Organism: Amborella trichopoda
Source: AmborellaCyc enzyme list, placed on PMN pathways by enzyme name (computationally predicted pathway/genome database)

Steps:
1. aldehydo-D-ribose 5-phosphate + D-glyceraldehyde 3-phosphate + L-glutamine => H+ + pyridoxal 5'-phosphate + L-glutamate + phosphate + 3 H2O (EC 4.3.3.6)
   enzyme: pyridoxal 5'-phosphate synthase, encoded by V1.0_SCAFFOLD00149.5, V1.0_SCAFFOLD00175.13

Genes (2): V1.0_SCAFFOLD00149.5, V1.0_SCAFFOLD00175.13

This is the pathway pyridoxal 5'-phosphate biosynthesis II

Identifier: PWY-6466
Synonyms: vitamin B6 biosynthesis
Pathway class: Vitamin B6 Biosynthesis
Linked pathways: pyridoxal 5'-phosphate -> 4-amino-2-methyl-5-diphosphomethylpyrimidine biosynthesis II; D-glyceraldehyde 3-phosphate -> Glycolysis; D-ribose 5-phosphate -> pentose phosphate pathway (non-oxidative branch); L-glutamine -> L-glutamine biosynthesis I
Evidence in the reference record: experimental
References: PMID 20919991, 15771487, 16157873, 19523954, 14764090, 12271461, 12649274, 9791124

Summary (from the reference record of this pathway):
Pyridoxal-5'-phosphate (PLP, vitamin B6) is an essential cofactor in all living systems [PMID 7748903]. It plays an important role in amino acid and carbohydrate metabolism and has also been implicated in singlet oxygen resistance [PMID 11701851]. Some anaerobic bacteria, such as E. coli, synthsize pyridoxal 5'-phosphate from D-erythrose-4-phosphate and 1-deoxy-D-xylulose 5-phosphate in a multistep pathway, as described in pyridoxal 5'-phosphate biosynthesis I in MetaCyc. However, most bacteria, as well as archaebacteria, fungi, and plants synthesize PLP in a single complex reaction, as described in here. The reaction is catalyzed by the pyridoxal 5'-phosphate synthase complex, a dimeric complex that includes two different subunits [PMID 16030023]. The glutamine hydrolase subunit (encoded by pdxT) catalyzes the hydrolysis of L-glutamine, producing L-glutamate and ammonia [PMID 14585832]. The ammonia is not released from the enzyme - instead, it is channeled to the active site of the synthase subunit (pdxS) by a 100Å tunnel. The synthase subunit (Pdx1, pdxS) condenses the ammonium with D-ribose-5-phosphate and D-glyceraldehyde-3-phosphate in a complex series of reactions and produces pyridoxal 5'-phosphate [PMID 18271580]. The purified proteins have been used in vitro in a reconstituted system [PMID 15771487], and a detailed model for the enzyme's mechanism has been suggested [PMID 17189272, 18271580, 18260082, 18516049].
